MapMan bin: Protein modification > glycosylation > N-linked glycosylation > oligosaccharyl transferase (OST) complex > component STT3
Species: Lactuca sativa
Database: MapMan bin assignment (PLAZA 5.0)
Identifier: 18.1.1.5.7
Parent bin: Protein modification > glycosylation > N-linked glycosylation > oligosaccharyl transferase (OST) complex

Genes assigned to this bin (3):
- Lsat_1_v5_gn_2_12320
- Lsat_1_v5_gn_5_143841
- Lsat_1_v5_gn_8_96701
